Organism: Homo sapiens
Category: Drug Action

Description:
Morphine is a class of drugs known as opioid (narcotic) analgesics. It can help to relieve moderate to severe pain, which by changing how your body feels and responds to pain. Morphine will activate mu-type opioid receptor, which the later will activate the G-proteins (guanine nucleotide-binding proteins). G proteins regulate metabolic enzymes, ion channels, transporter proteins. In this pathway, G proteins activate potassium voltage-gated channel (GIRK) as well as inhibit calcium voltage-gated channel and SNARE proteins. SNARE proteins mainly mediate the vesicle fusion. In this pathway, the synapse vesicles are required to be fused into cell membrane in order to release the neurotransmitter from brain cell. Inhibition of SNARE proteins deregulates the fusion of synapse vesicles which make neurotransmitter unable to be released as result. In order words, the pain signal (as in the neurotransmitters) won't be able to pass across the brain. Therefore, the pain is relieved in some extent.

Reactions among these elements:
1. Adenosine triphosphate => cAMP + Pyrophosphate; enzyme: Adenylate cyclase type 2 (ADCY2), Adenylate cyclase bound to G(s) subunit alpha (ADCY2, GNAS), Adenylate cyclase type 1 (ADCY1), Adenylyl cyclase complex (ADCY1, ADCY2, ADCY3, ADCY5, ADCY6, ADCY7, ADCY8, ADCY9, ADCY4)
2. Adenosine triphosphate => cAMP; enzyme: Adenylate cyclase type 2 (ADCY2)
3. Adenosine triphosphate => cAMP + 2 Phosphate; enzyme: Adenylate cyclase type 1 (ADCY1)

Proteins:
Mu-type opioid receptor (OPRM1, P35372); Guanine nucleotide-binding protein subunit beta-5 (GNB5, O14775); G protein-activated inward rectifier potassium channel 1 (KCNJ3, P48549); G protein-activated inward rectifier potassium channel 4 (KCNJ5, P48544); G protein-activated inward rectifier potassium channel 2 (KCNJ6, P48051); G protein-activated inward rectifier potassium channel 3 (KCNJ9, Q92806); Voltage-dependent P/Q-type calcium channel subunit alpha-1A (CACNA1A, O00555); Voltage-dependent N-type calcium channel subunit alpha-1B (CACNA1B, Q00975); Adenylate cyclase type 1 (ADCY1, Q08828); Adenylate cyclase type 2 (ADCY2, Q08462); Adenylate cyclase type 3 (ADCY3, O60266); Adenylate cyclase type 5 (ADCY5, O95622); Adenylate cyclase type 6 (ADCY6, O43306); Adenylate cyclase type 7 (ADCY7, P51828); Adenylate cyclase type 8 (ADCY8, P40145); Adenylate cyclase type 9 (ADCY9, O60503); Adenylate cyclase type 4 (ADCY4, Q8NFM4); t-SNARE domain-containing protein 1 (TSNARE1, Q96NA8); Vesicular inhibitory amino acid transporter (SLC32A1, Q9H598)

Compounds and other labels in the diagram:
Adenosine triphosphate; Amino acid; Calcium; Morphine; Potassium; Pyrophosphate; γ-Aminobutyric acid

References:
PMID 15217328, PMID 22307060

Pathway: Morphine Action Pathway Xuan Demo (PW122455)